beta-Alanine metabolism - Helicobacter enhydrae
KEGG pathway het00410
Organism: Helicobacter enhydrae (Prokaryotes > Bacteria > Campylobacterota > Helicobacter)
Projected from a reference pathway through KEGG orthologs, so not all of it need apply to this organism.
Class: Metabolism > Metabolism of other amino acids

Reactions:
  beta-Alanine => Pantothenate. ATP + (R)-Pantoate + beta-Alanine <=> AMP + Diphosphate + Pantothenate (R02473, EC 6.3.2.1). Catalysed by pantoate--beta-alanine ligase: BBW65_03910.
  L-Aspartate => beta-Alanine. L-Aspartate <=> beta-Alanine + CO2 (R00489, EC 4.1.1.11). Catalysed by aspartate 1-decarboxylase: BBW65_00295.
  Spermidine => 1,3-Diaminopropane + 4-Aminobutyraldehyde. Spermidine + Oxygen + H2O <=> 1,3-Diaminopropane + 4-Aminobutyraldehyde + Hydrogen peroxide (R01914, EC 1.5.99.6). Catalysed by spermidine dehydrogenase: BBW65_05035.
